Campylobacter fetus subsp. fetus BT376

Carbohydrate-active enzymes of this genome, by CAZy family (locus or protein name [GenBank protein]).
Taxonomy ID: 32019
Lineage: cellular organisms; Bacteria; Pseudomonadati; Campylobacterota; Epsilonproteobacteria; Campylobacterales; Campylobacteraceae; Campylobacter; Campylobacter fetus
Glycoside Hydrolases (GH) in 4 proteins; GlycosylTransferases (GT) in 21 proteins; Carbohydrate-Binding Modules (CBM) in 1 proteins

GH3
  IXZ25_04105 [WKW18050.1]
GH23
  IXZ25_06435 [WKW16883.1]
  IXZ25_00585 [WKW17483.1]
GH73
  IXZ25_09350 [WKW17350.1]
GT2
  IXZ25_04720 [WKW16595.1]
  IXZ25_07445 [WKW17032.1]
GT4
  IXZ25_07385 [WKW17025.1]
  IXZ25_07365 (PglA) [WKW17021.1]
  IXZ25_08540 [WKW17216.1]
  IXZ25_02590 [WKW17820.1]
  IXZ25_07375 [WKW17023.1]
  IXZ25_07465 [WKW17036.1]
  IXZ25_07490 [WKW17039.1]
  IXZ25_07380 [WKW17024.1]
GT9
  IXZ25_07450 (RfaQ) [WKW17033.1]
  IXZ25_07495 (WaaF) [WKW17040.1]
GT51
  IXZ25_05365 [WKW16704.1]
GT66
  IXZ25_07370 [WKW17022.1]
GT119
  IXZ25_04460 [WKW18111.1]
  IXZ25_06600 [WKW16908.1]
GTnc
  IXZ25_08510 (fragment) [WKW17211.1]
  IXZ25_08485 [WKW17207.1]
  IXZ25_02575 [WKW17818.1]
  IXZ25_08380 [WKW17187.1]
  IXZ25_07480 [WKW17037.1]
CBM50+CBM50
  IXZ25_06430 [WKW16882.1]